Organism: Ottowia beijingensis. Proteins placed by automatic annotation (unreviewed entries).

Sub-pathway: UDP-N-acetyl-alpha-D-glucosamine from N-acetyl-alpha-D-glucosamine 1-phosphate
Step 1 of 1: UDP-N-acetylglucosamine diphosphorylase (EC 2.7.7.23); glucosamine-1-phosphate N-acetyltransferase (EC 2.3.1.157). Genes: glmU (H0I39_13080, A0A853IQE7)
  N-acetyl-alpha-D-glucosamine 1-phosphate + UTP + H(+) = UDP-N-acetyl-alpha-D-glucosamine + diphosphate [RHEA:13509]
  alpha-D-glucosamine 1-phosphate + acetyl-CoA = N-acetyl-alpha-D-glucosamine 1-phosphate + CoA + H(+) [RHEA:13725]

Pathway: UDP-N-acetyl-alpha-D-glucosamine biosynthesis (nucleotide-sugar biosynthesis) in Ottowia beijingensis.
